7-cyano-7-deazaguanine biosynthesis in Thauera aminoaromatica

Class: Purine metabolism. Proteins placed by automatic annotation (unreviewed entries).

Member: 6-carboxytetrahydropterin synthase (EC 4.1.2.50). Genes: Tmz1t_2454 (C4K9I1), Tmz1t_1829 (C4ZM67)
  7,8-dihydroneopterin 3'-triphosphate + H2O = 6-carboxy-5,6,7,8-tetrahydropterin + triphosphate + acetaldehyde + 2 H(+) [RHEA:27966]
Member: 7-carboxy-7-deazaguanine synthase (EC 4.3.99.3). Genes: queE (Tmz1t_0779, C4ZJ35)
  6-carboxy-5,6,7,8-tetrahydropterin + H(+) = 7-carboxy-7-carbaguanine + NH4(+) [RHEA:27974]
Member: 7-cyano-7-deazaguanine synthase (EC 6.3.4.20). Genes: queC (Tmz1t_0778, C4ZJ34)
  7-carboxy-7-carbaguanine + NH4(+) + 2 ATP = 7-cyano-7-carbaguanine + 2 AMP + 2 diphosphate + 2 H(+) [RHEA:27982]
